Chorismate biosynthesis in Gimesia algae

Class: Metabolic intermediate biosynthesis. Proteins placed by automatic annotation (unreviewed entries).

Sub-pathway: chorismate from D-erythrose 4-phosphate and phosphoenolpyruvate
Step 1 of 7: 3-deoxy-7-phosphoheptulonate synthase (EC 2.5.1.54). Genes: aroF_1 (Pan161_00800, A0A517V649)
  D-erythrose 4-phosphate + phosphoenolpyruvate + H2O = 7-phospho-2-dehydro-3-deoxy-D-arabino-heptonate + phosphate [RHEA:14717]
Step 2 of 7: 3-dehydroquinate synthase (EC 4.2.3.4). Genes: aroB (Pan161_48770, A0A517VJM2)
  7-phospho-2-dehydro-3-deoxy-D-arabino-heptonate = 3-dehydroquinate + phosphate [RHEA:21968]
Step 3 of 7: 3-dehydroquinate dehydratase (EC 4.2.1.10); shikimate dehydrogenase (NADP(+)) (EC 1.1.1.25). Genes: aroE_2 (Pan161_24740, A0A517VCV0)
  3-dehydroquinate = 3-dehydroshikimate + H2O [RHEA:21096]
  shikimate + NADP(+) = 3-dehydroshikimate + NADPH + H(+) [RHEA:17737]
Step 4 of 7: shikimate dehydrogenase (NADP(+)) (EC 1.1.1.25). Genes: aroE_3 (Pan161_62310, A0A517VNF5)
  shikimate + NADP(+) = 3-dehydroshikimate + NADPH + H(+) [RHEA:17737]
Step 5 of 7: shikimate kinase (EC 2.7.1.71). Genes: aroK_1 (Pan161_00810, A0A517V645), aroK_2 (Pan161_24730, A0A517VCU2)
  shikimate + ATP = 3-phosphoshikimate + ADP + H(+) [RHEA:13121]
Step 6 of 7: 3-phosphoshikimate 1-carboxyvinyltransferase (EC 2.5.1.19). Genes: aroA (Pan161_43780, A0A517VI89)
  3-phosphoshikimate + phosphoenolpyruvate = 5-O-(1-carboxyvinyl)-3-phosphoshikimate + phosphate [RHEA:21256]
Step 7 of 7: chorismate synthase (EC 4.2.3.5). Genes: aroC (Pan161_50480, A0A517VK23)
  5-O-(1-carboxyvinyl)-3-phosphoshikimate = chorismate + phosphate [RHEA:21020]
